A KEGG organism pathway
Organism: Streptococcus vestibularis (Prokaryotes > Bacteria > Bacilli > Streptococcus)
Genes are placed on KEGG's reference pathway by orthology. The organism may not use every step.

## Reaction sequence 1
1) Acetyl-[acyl-carrier protein] + Malonyl-[acyl-carrier protein] => Acetoacetyl-[acp]. Acetyl-[acyl-carrier protein] + Malonyl-[acyl-carrier protein] <=> Acetoacetyl-[acp] + CO2 + Acyl-carrier protein (R04355, EC 2.3.1.179). Catalysed by 3-oxoacyl-[acyl-carrier-protein] synthase II: fabF (NCTC12167_00423).
2) Acetoacetyl-[acp] <=> (3R)-3-Hydroxybutanoyl-[acyl-carrier protein]. (3R)-3-Hydroxybutanoyl-[acyl-carrier protein] + NADP+ <=> Acetoacetyl-[acp] + NADPH + H+ (R04533, EC 1.1.1.100). Catalysed by 3-oxoacyl-[acyl-carrier protein] reductase: fabG2 (NCTC12167_00422).
3) (3R)-3-Hydroxybutanoyl-[acyl-carrier protein] <=> But-2-enoyl-[acyl-carrier protein]. (3R)-3-Hydroxybutanoyl-[acyl-carrier protein] <=> But-2-enoyl-[acyl-carrier protein] + H2O (R04428, EC 4.2.1.59). Catalysed by 3-hydroxyacyl-[acyl-carrier-protein] dehydratase: fabZ (NCTC12167_00425).
4) But-2-enoyl-[acyl-carrier protein] <=> Butyryl-[acp]. Butyryl-[acp] + NAD+ <=> But-2-enoyl-[acyl-carrier protein] + NADH + H+ (R04429, EC 1.3.1.9). Catalysed by enoyl-[acyl-carrier protein] reductase II: fabK (NCTC12167_00420).
5) Butyryl-[acp] + Malonyl-[acyl-carrier protein] => 3-Oxohexanoyl-[acp]. Butyryl-[acp] + Malonyl-[acyl-carrier protein] <=> 3-Oxohexanoyl-[acp] + CO2 + Acyl-carrier protein (R04952, EC 2.3.1.179). Catalysed by 3-oxoacyl-[acyl-carrier-protein] synthase II: fabF.
6) 3-Oxohexanoyl-[acp] <=> (3R)-3-Hydroxyhexanoyl-[acyl-carrier protein]. (3R)-3-Hydroxyhexanoyl-[acyl-carrier protein] + NADP+ <=> 3-Oxohexanoyl-[acp] + NADPH + H+ (R04953, EC 1.1.1.100). Catalysed by 3-oxoacyl-[acyl-carrier protein] reductase: fabG2.
7) (3R)-3-Hydroxyhexanoyl-[acyl-carrier protein] <=> trans-Hex-2-enoyl-[acp]. (3R)-3-Hydroxyhexanoyl-[acyl-carrier protein] <=> trans-Hex-2-enoyl-[acp] + H2O (R04954, EC 4.2.1.59). Catalysed by 3-hydroxyacyl-[acyl-carrier-protein] dehydratase: fabZ.
8) trans-Hex-2-enoyl-[acp] <=> Hexanoyl-[acp]. Hexanoyl-[acp] + NAD+ <=> trans-Hex-2-enoyl-[acp] + NADH + H+ (R04955, EC 1.3.1.9). Catalysed by enoyl-[acyl-carrier protein] reductase II: fabK.
9) Hexanoyl-[acp] + Malonyl-[acyl-carrier protein] => 3-Oxooctanoyl-[acp]. Hexanoyl-[acp] + Malonyl-[acyl-carrier protein] <=> 3-Oxooctanoyl-[acp] + CO2 + Acyl-carrier protein (R04957, EC 2.3.1.179). Catalysed by 3-oxoacyl-[acyl-carrier-protein] synthase II: fabF.
10) 3-Oxooctanoyl-[acp] <=> (3R)-3-Hydroxyoctanoyl-[acyl-carrier protein]. (3R)-3-Hydroxyoctanoyl-[acyl-carrier protein] + NADP+ <=> 3-Oxooctanoyl-[acp] + NADPH + H+ (R04536, EC 1.1.1.100). Catalysed by 3-oxoacyl-[acyl-carrier protein] reductase: fabG2.
11) (3R)-3-Hydroxyoctanoyl-[acyl-carrier protein] <=> trans-Oct-2-enoyl-[acp]. (3R)-3-Hydroxyoctanoyl-[acyl-carrier protein] <=> trans-Oct-2-enoyl-[acp] + H2O (R04537, EC 4.2.1.59). Catalysed by 3-hydroxyacyl-[acyl-carrier-protein] dehydratase: fabZ.
12) trans-Oct-2-enoyl-[acp] <=> Octanoyl-[acp]. Octanoyl-[acp] + NAD+ <=> trans-Oct-2-enoyl-[acp] + NADH + H+ (R04958, EC 1.3.1.9). Catalysed by enoyl-[acyl-carrier protein] reductase II: fabK.
13) Octanoyl-[acp] + Malonyl-[acyl-carrier protein] => 3-Oxodecanoyl-[acp]. Octanoyl-[acp] + Malonyl-[acyl-carrier protein] <=> 3-Oxodecanoyl-[acp] + CO2 + Acyl-carrier protein (R04960, EC 2.3.1.179). Catalysed by 3-oxoacyl-[acyl-carrier-protein] synthase II: fabF.
14) 3-Oxodecanoyl-[acp] <=> (3R)-3-Hydroxydecanoyl-[acyl-carrier protein]. (3R)-3-Hydroxydecanoyl-[acyl-carrier protein] + NADP+ <=> 3-Oxodecanoyl-[acp] + NADPH (R04534, EC 1.1.1.100). Catalysed by 3-oxoacyl-[acyl-carrier protein] reductase: fabG2.
15) (3R)-3-Hydroxydecanoyl-[acyl-carrier protein] <=> trans-Dec-2-enoyl-[acp]. (3R)-3-Hydroxydecanoyl-[acyl-carrier protein] <=> trans-Dec-2-enoyl-[acp] + H2O (R04535, EC 4.2.1.59). Catalysed by 3-hydroxyacyl-[acyl-carrier-protein] dehydratase: fabZ.
16) trans-Dec-2-enoyl-[acp] <=> Decanoyl-[acp]. Decanoyl-[acp] + NAD+ <=> trans-Dec-2-enoyl-[acp] + NADH + H+ (R04961, EC 1.3.1.9). Catalysed by enoyl-[acyl-carrier protein] reductase II: fabK.
17) Decanoyl-[acp] + Malonyl-[acyl-carrier protein] => 3-Oxododecanoyl-[acp]. Decanoyl-[acp] + Malonyl-[acyl-carrier protein] <=> 3-Oxododecanoyl-[acp] + CO2 + Acyl-carrier protein (R04963, EC 2.3.1.179). Catalysed by 3-oxoacyl-[acyl-carrier-protein] synthase II: fabF.
18) 3-Oxododecanoyl-[acp] <=> (3R)-3-Hydroxydodecanoyl-[acyl-carrier protein]. (3R)-3-Hydroxydodecanoyl-[acyl-carrier protein] + NADP+ <=> 3-Oxododecanoyl-[acp] + NADPH + H+ (R04964, EC 1.1.1.100). Catalysed by 3-oxoacyl-[acyl-carrier protein] reductase: fabG2.
19) (3R)-3-Hydroxydodecanoyl-[acyl-carrier protein] <=> trans-Dodec-2-enoyl-[acp]. (3R)-3-Hydroxydodecanoyl-[acyl-carrier protein] <=> trans-Dodec-2-enoyl-[acp] + H2O (R04965, EC 4.2.1.59). Catalysed by 3-hydroxyacyl-[acyl-carrier-protein] dehydratase: fabZ.
20) trans-Dodec-2-enoyl-[acp] <=> Dodecanoyl-[acyl-carrier protein]. Dodecanoyl-[acyl-carrier protein] + NAD+ <=> trans-Dodec-2-enoyl-[acp] + NADH + H+ (R04724, EC 1.3.1.9). Catalysed by enoyl-[acyl-carrier protein] reductase II: fabK.
21) Dodecanoyl-[acyl-carrier protein] + Malonyl-[acyl-carrier protein] => 3-Oxotetradecanoyl-[acp]. Dodecanoyl-[acyl-carrier protein] + Malonyl-[acyl-carrier protein] <=> 3-Oxotetradecanoyl-[acp] + CO2 + Acyl-carrier protein (R04726, EC 2.3.1.179). Catalysed by 3-oxoacyl-[acyl-carrier-protein] synthase II: fabF.
22) 3-Oxotetradecanoyl-[acp] <=> (3R)-3-Hydroxytetradecanoyl-[acyl-carrier protein]. (3R)-3-Hydroxytetradecanoyl-[acyl-carrier protein] + NADP+ <=> 3-Oxotetradecanoyl-[acp] + NADPH + H+ (R04566, EC 1.1.1.100). Catalysed by 3-oxoacyl-[acyl-carrier protein] reductase: fabG2.
23) (3R)-3-Hydroxytetradecanoyl-[acyl-carrier protein] <=> trans-Tetradec-2-enoyl-[acp]. (3R)-3-Hydroxytetradecanoyl-[acyl-carrier protein] <=> trans-Tetradec-2-enoyl-[acp] + H2O (R04568, EC 4.2.1.59). Catalysed by 3-hydroxyacyl-[acyl-carrier-protein] dehydratase: fabZ.
24) trans-Tetradec-2-enoyl-[acp] <=> Tetradecanoyl-[acp]. Tetradecanoyl-[acp] + NAD+ <=> trans-Tetradec-2-enoyl-[acp] + NADH + H+ (R04966, EC 1.3.1.9). Catalysed by enoyl-[acyl-carrier protein] reductase II: fabK.
25) Tetradecanoyl-[acp] + Malonyl-[acyl-carrier protein] => 3-Oxohexadecanoyl-[acp]. Tetradecanoyl-[acp] + Malonyl-[acyl-carrier protein] <=> 3-Oxohexadecanoyl-[acp] + CO2 + Acyl-carrier protein (R04968, EC 2.3.1.179). Catalysed by 3-oxoacyl-[acyl-carrier-protein] synthase II: fabF.
26) 3-Oxohexadecanoyl-[acp] <=> (3R)-3-Hydroxypalmitoyl-[acyl-carrier protein]. (3R)-3-Hydroxypalmitoyl-[acyl-carrier protein] + NADP+ <=> 3-Oxohexadecanoyl-[acp] + NADPH + H+ (R04543, EC 1.1.1.100). Catalysed by 3-oxoacyl-[acyl-carrier protein] reductase: fabG2.
27) (3R)-3-Hydroxypalmitoyl-[acyl-carrier protein] <=> trans-Hexadec-2-enoyl-[acp]. (3R)-3-Hydroxypalmitoyl-[acyl-carrier protein] <=> trans-Hexadec-2-enoyl-[acp] + H2O (R04544, EC 4.2.1.59). Catalysed by 3-hydroxyacyl-[acyl-carrier-protein] dehydratase: fabZ.
28) trans-Hexadec-2-enoyl-[acp] <=> Hexadecanoyl-[acp]. Hexadecanoyl-[acp] + NAD+ <=> trans-Hexadec-2-enoyl-[acp] + NADH + H+ (R04969, EC 1.3.1.9). Catalysed by enoyl-[acyl-carrier protein] reductase II: fabK.

## Reaction sequence 2 (genes listed for only part of it)
1) Acetyl-CoA <=> Malonyl-CoA. ATP + Acetyl-CoA + HCO3- <=> ADP + Orthophosphate + Malonyl-CoA (R00742, EC 6.4.1.2). Catalysed by acetyl-CoA carboxylase, biotin carboxylase subunit: accC (NCTC12167_00426); acetyl-CoA carboxylase carboxyl transferase subunit alpha: accA (NCTC12167_00428); acetyl-CoA carboxylase carboxyl transferase subunit beta: accD (NCTC12167_00427); acetyl-CoA carboxylase biotin carboxyl carrier protein: accB (NCTC12167_00424).
2) Malonyl-CoA => Malonyl-[acyl-carrier protein]. Malonyl-CoA + Acyl-carrier protein <=> CoA + Malonyl-[acyl-carrier protein] (R01626, EC 2.3.1.39). Catalysed by [acyl-carrier-protein] S-malonyltransferase: fabD (NCTC12167_00421).
3) From the substrate of step 1: Acetyl-CoA => Acetyl-[acyl-carrier protein]. Reaction R01624. No gene is listed for this step.
4) Acetyl-[acyl-carrier protein] + Malonyl-[acyl-carrier protein] => Acetoacetyl-[acp]. Reaction R04355 (fabF), as in step 1 of reaction sequence 1.
* Alternative to steps 3-4: Acetyl-CoA + Malonyl-[acyl-carrier protein] => Acetoacetyl-[acp]. Acetyl-CoA + Malonyl-[acyl-carrier protein] <=> Acetoacetyl-[acp] + CoA + CO2 (R10707, EC 2.3.1.180). Catalysed by 3-oxoacyl-[acyl-carrier-protein] synthase III: fabH (NCTC12167_00418).

## Further reactions
* Acyl-[acyl-carrier protein] + Malonyl-[acyl-carrier protein] => 3-Oxoacyl-[acyl-carrier protein]. Acyl-[acyl-carrier protein] + Malonyl-[acyl-carrier protein] <=> 3-Oxoacyl-[acyl-carrier protein] + CO2 + Acyl-carrier protein (R02768, EC 2.3.1.179). Catalysed by 3-oxoacyl-[acyl-carrier-protein] synthase II: fabF.
* 3-Oxoacyl-[acyl-carrier protein] <=> (3R)-3-Hydroxyacyl-[acyl-carrier protein]. (3R)-3-Hydroxyacyl-[acyl-carrier protein] + NADP+ <=> 3-Oxoacyl-[acyl-carrier protein] + NADPH + H+ (R02767, EC 1.1.1.100). Catalysed by 3-oxoacyl-[acyl-carrier protein] reductase: fabG2.
* (3R)-3-Hydroxyacyl-[acyl-carrier protein] <=> trans-2,3-Dehydroacyl-[acyl-carrier protein]. (3R)-3-Hydroxyacyl-[acyl-carrier protein] <=> trans-2,3-Dehydroacyl-[acyl-carrier protein] + H2O (R10208, EC 4.2.1.59). Catalysed by 3-hydroxyacyl-[acyl-carrier-protein] dehydratase: fabZ.
* trans-2,3-Dehydroacyl-[acyl-carrier protein] <=> Acyl-[acyl-carrier protein]. Acyl-[acyl-carrier protein] + NAD+ <=> trans-2,3-Dehydroacyl-[acyl-carrier protein] + NADH + H+ (R01403, EC 1.3.1.9). Catalysed by enoyl-[acyl-carrier protein] reductase II: fabK.
* Hexadecanoyl-[acp] + Malonyl-[acyl-carrier protein] => 3-Oxostearoyl-[acp]. Hexadecanoyl-[acp] + Malonyl-[acyl-carrier protein] <=> 3-Oxostearoyl-[acp] + Acyl-carrier protein + CO2 (R07762, EC 2.3.1.179). Catalysed by 3-oxoacyl-[acyl-carrier-protein] synthase II: fabF.
* 3-Oxostearoyl-[acp] <=> (3R)-3-Hydroxyoctadecanoyl-[acyl-carrier protein]. 3-Oxostearoyl-[acp] + NADPH + H+ <=> (3R)-3-Hydroxyoctadecanoyl-[acyl-carrier protein] + NADP+ (R07763, EC 1.1.1.100). Catalysed by 3-oxoacyl-[acyl-carrier protein] reductase: fabG2.
* (3R)-3-Hydroxyoctadecanoyl-[acyl-carrier protein] <=> (2E)-Octadecenoyl-[acp]. (3R)-3-Hydroxyoctadecanoyl-[acyl-carrier protein] <=> (2E)-Octadecenoyl-[acp] + H2O (R07764, EC 2.3.1.-, 4.2.1.-). Catalysed by 3-hydroxyacyl-[acyl-carrier-protein] dehydratase: fabZ.
* (2E)-Octadecenoyl-[acp] <=> Octadecanoyl-[acyl-carrier protein]. (2E)-Octadecenoyl-[acp] + NADH + H+ <=> Octadecanoyl-[acyl-carrier protein] + NAD+ (R07765, EC 1.3.1.9). Catalysed by enoyl-[acyl-carrier protein] reductase II: fabK.
* trans-Dec-2-enoyl-[acp] <=> cis-Dec-3-enoyl-[acp] (R07639, EC 5.3.3.14). Catalysed by trans-2-decenoyl-[acyl-carrier protein] isomerase: paaG (NCTC12167_00416).

## Other genes on the map
* acpP1 (NCTC12167_00049): acyl carrier protein [K02078]
* acpB (NCTC12167_00419): acyl carrier protein [K02078]

Name of this pathway: Fatty acid biosynthesis - Streptococcus vestibularis
KEGG pathway svb00061
Class: Metabolism > Lipid metabolism

## Modules complete in this genome
* Fatty acid biosynthesis, initiation (M00082)
* Fatty acid biosynthesis, elongation (M00083)
